Pathway: Ribosome - Klebsiella michiganensis E718
KEGG pathway koe03010
Organism: Klebsiella michiganensis E718 (Prokaryotes > Bacteria > Enterobacteria > Klebsiella)
Genes are placed on KEGG's reference pathway by orthology. The organism may not use every step.
Class: Genetic Information Processing > Translation

Genes:
* A225_0122: small subunit ribosomal RNA [K01977]
* A225_0221: small subunit ribosomal RNA [K01977]
* A225_0266: small subunit ribosomal RNA [K01977]
* A225_0638: small subunit ribosomal RNA [K01977]
* A225_1033: small subunit ribosomal RNA [K01977]
* A225_4442: small subunit ribosomal RNA [K01977]
* A225_5295: small subunit ribosomal RNA [K01977]
* A225_5839: small subunit ribosomal RNA [K01977]
* A225_0125: large subunit ribosomal RNA [K01980]
* A225_0224: large subunit ribosomal RNA [K01980]
* A225_0268: large subunit ribosomal RNA [K01980]
* A225_0640: large subunit ribosomal RNA [K01980]
* A225_1036: large subunit ribosomal RNA [K01980]
* A225_4440: large subunit ribosomal RNA [K01980]
* A225_5293: large subunit ribosomal RNA [K01980]
* A225_5840: large subunit ribosomal RNA [K01980]
* A225_0126: 5S ribosomal RNA [K01985]
* A225_0225: 5S ribosomal RNA [K01985]
* A225_0269: 5S ribosomal RNA [K01985]
* A225_0641: 5S ribosomal RNA [K01985]
* A225_1037: 5S ribosomal RNA [K01985]
* A225_4439: 5S ribosomal RNA [K01985]
* A225_5290: 5S ribosomal RNA [K01985]
* A225_5292: 5S ribosomal RNA [K01985]
* A225_5841: 5S ribosomal RNA [K01985]
* A225_2040: SSU ribosomal protein S1p [K02945]
* A225_0998: SSU ribosomal protein S2p (SAe) [K02967]
* A225_5331: SSU ribosomal protein S3p (S3e) [K02982]
* A225_5313: SSU ribosomal protein S4p (S9e) [K02986]
* A225_5320: SSU ribosomal protein S5p (S2e) [K02988]
* A225_0466: SSU ribosomal protein S6p [K02990]
* A225_5344: SSU ribosomal protein S7p (S5e) [K02992]
* A225_5323: SSU ribosomal protein S8p (S15Ae) [K02994]
* A225_5240: SSU ribosomal protein S9p (S16e) [K02996]
* A225_5338: SSU ribosomal protein S10p (S20e) [K02946]
* A225_5314: SSU ribosomal protein S11p (S14e) [K02948]
* A225_5345: SSU ribosomal protein S12p (S23e) [K02950]
* A225_5315: SSU ribosomal protein S13p (S18e) [K02952]
* A225_5324: SSU ribosomal protein S14p (S29e) [K02954]
* A225_5181: SSU ribosomal protein S15p (S13e) [K02956]
* A225_4461: SSU ribosomal protein S16p [K02959]
* A225_5328: SSU ribosomal protein S17p (S11e) [K02961]
* A225_0468: SSU ribosomal protein S18p [K02963]
* A225_5333: SSU ribosomal protein S19p (S15e) [K02965]
* A225_0810: SSU ribosomal protein S20p [K02968]
* A225_5075: SSU ribosomal protein S21p [K02970]
* A225_0238: LSU ribosomal protein L1p (L10Ae) [K02863]
* A225_5334: LSU ribosomal protein L2p (L8e) [K02886]
* A225_5337: LSU ribosomal protein L3p (L3e) [K02906]
* A225_5336: LSU ribosomal protein L4p (L1e) [K02926]
* A225_5325: LSU ribosomal protein L5p (L11e) [K02931]
* A225_5322: LSU ribosomal protein L6p (L9e) [K02933]
* A225_0469: LSU ribosomal protein L9p [K02939]
* A225_0239: LSU ribosomal protein L10p (P0) [K02864]
* A225_0237: LSU ribosomal protein L11p (L12e) [K02867]
* A225_0240: LSU ribosomal protein L7/L12 (P1/P2) [K02935]
* A225_5241: LSU ribosomal protein L13p (L13Ae) [K02871]
* A225_5327: LSU ribosomal protein L14p (L23e) [K02874]
* A225_5318: LSU ribosomal protein L15p (L27Ae) [K02876]
* A225_5330: LSU ribosomal protein L16p (L10e) [K02878]
* A225_5311: LSU ribosomal protein L17p [K02879]
* A225_5321: LSU ribosomal protein L18p (L5e) [K02881]
* A225_4458: LSU ribosomal protein L19p [K02884]
* A225_3463: LSU ribosomal protein L20p [K02887]
* A225_5204: LSU ribosomal protein L21p [K02888]
* A225_5332: LSU ribosomal protein L22p (L17e) [K02890]
* A225_5335: LSU ribosomal protein L23p (L23Ae) [K02892]
* A225_5326: LSU ribosomal protein L24p (L26e) [K02895]
* A225_4083: LSU ribosomal protein L25p [K02897]
* A225_5203: LSU ribosomal protein L27p [K02899]
* A225_5658: LSU ribosomal protein L28p [K02902]
* A225_5329: LSU ribosomal protein L29p (L35e) [K02904]
* A225_5319: LSU ribosomal protein L30p (L7e) [K02907]
* A225_0098: LSU ribosomal protein L31p [K02909]
* A225_1318: LSU ribosomal protein L31p [K02909]
* A225_2307: LSU ribosomal protein L32p [K02911]
* A225_5657: LSU ribosomal protein L33p [K02913]
* A225_5789: LSU ribosomal protein L34p [K02914]
* A225_3464: LSU ribosomal protein L35p [K02916]
* A225_1319: LSU ribosomal protein L36p [K02919]
* A225_5316: LSU ribosomal protein L36p [K02919]
